L-arabinose degradation via L-ribulose in Novibacillus thermophilus

Class: Carbohydrate degradation. Proteins placed by automatic annotation (unreviewed entries).

Sub-pathway: D-xylulose 5-phosphate from L-arabinose (bacterial route)
Step 1 of 3: L-arabinose isomerase (EC 5.3.1.4). Genes: araA (B0W44_02025, A0A1U9K3W1)
  beta-L-arabinopyranose = L-ribulose [RHEA:14821]
Step 2 of 3: ribulokinase (EC 2.7.1.16). Genes: araB (B0W44_02015, A0A1U9K3V9)
  D-ribulose + ATP = D-ribulose 5-phosphate + ADP + H(+) [RHEA:17601]
  L-ribulose + ATP = L-ribulose 5-phosphate + ADP + H(+) [RHEA:22072]
